Organism: Chara braunii
Source: MapMan bin assignment (PLAZA 5.0)

Genes assigned to this bin (4):
CBR_g22947, CBR_g19012, CBR_g12050, CBR_g24242

MapMan bin: Protein modification > phosphorylation > CMGC protein kinase superfamily > protein kinase (MAPK)
Identifier: 18.4.3.6
Parent bin: Protein modification > phosphorylation > CMGC protein kinase superfamily
